Target: MAP1B
Organism: Homo sapiens
Evidence: text mining, prediction, high-throughput screens or automatic expansion of pathway diagrams; not curated as such by hand
Identifier: P46821
Protein name: Microtubule-associated protein 1B

Text-mined or predicted regulation:
- CDK1 (Cyclin-dependent kinase 1) acts on MAP1B [NetworKIN; PMID 17570479]
- CDK2 (Cyclin-dependent kinase 2) acts on MAP1B [NetworKIN; PMID 17570479]
- CSNK1E (Casein kinase I isoform epsilon) acts on MAP1B [NetworKIN; PMID 17570479]
- MAPK3 (Mitogen-activated protein kinase 3) acts on MAP1B [NetworKIN; PMID 17570479]
- PRKCB (Protein kinase C beta type) acts on MAP1B [NetworKIN; PMID 17570479]
- PRKDC (DNA-dependent protein kinase catalytic subunit) acts on MAP1B [NetworKIN; PMID 17570479]
- PRKG1 (cGMP-dependent protein kinase 1) acts on MAP1B [NetworKIN; PMID 17570479]
- RPS6KA3 (Ribosomal protein S6 kinase alpha-3) acts on MAP1B [NetworKIN; PMID 17570479]
- SRC (Proto-oncogene tyrosine-protein kinase Src) acts on MAP1B [NetworKIN; PMID 17570479]
- BCL11A (BCL11 transcription factor A) induces transcription of MAP1B [GEREDB; PMID 19616629, 20534004]
- AR (Androgen receptor) regulates transcription of MAP1B [HTRIdb, ReMap, DoRothEA confidence D; PMID 20610535]
- MYOG (Myogenin) induces transcription of MAP1B [ExTRI; PMID 1374396]
- TP53 (Cellular tumor antigen p53) induces transcription of MAP1B [ExTRI; PMID 18656471]
- Transcription factors without a cited paper, each regulates transcription of MAP1B: BRF2, MAFG, POU4F2, REST, TWIST1, ZNF740 [ReMap, DoRothEA confidence D]; CEBPA, CTCF, E2F1, EGR1, ESR1, FOS, FOXA1, GATA2, GATA3, HNF4A, PRDM14, STAT1, TFAP2C [PAZAR, DoRothEA confidence D]; HOXB13 [HOCOMOCO, ReMap, DoRothEA confidence C]; SOX2 [PAZAR, ReMap, DoRothEA confidence B]
- Phosphorylation at Ser544 by PRKCB [KEA; PMID 17570479]
- Phosphorylation at Ser828 by CSNK1E [KEA; PMID 17570479]
- Phosphorylation at Ser1247 by GSK3B [KEA; PMID 17570479]; CDK2 [KEA; PMID 17570479]; MAPK8 [KEA; PMID 17570479]
- Phosphorylation at Ser1260 by GSK3B [KEA, REACH, Sparser; PMID 17570479, 15731007, 25775433]; CDK1 [KEA; PMID 17570479]; MAPK8 [KEA; PMID 17570479]
- Phosphorylation at Thr1270 by GSK3B [REACH, Sparser; PMID 15731007, 27849007]
- Phosphorylation at Ser1438 by CDK2 [KEA; PMID 17570479]; MAPK8 [KEA; PMID 17570479]
- Phosphorylation at Ser1793 by GSK3B [KEA; PMID 17570479]; CDK1 [KEA; PMID 17570479]; MAPK8 [KEA; PMID 17570479]